Organism: Klenkia marina. Proteins placed by automatic annotation (unreviewed entries).

Sub-pathway: (R)-pantoate from 3-methyl-2-oxobutanoate
Step 1 of 2: 3-methyl-2-oxobutanoate hydroxymethyltransferase (EC 2.1.2.11). Genes: panB (SAMN03159343_2236, A0A1G4Y893)
  (6R)-5,10-methylene-5,6,7,8-tetrahydrofolate + 3-methyl-2-oxobutanoate + H2O = 2-dehydropantoate + (6S)-5,6,7,8-tetrahydrofolate [RHEA:11824]

Sub-pathway: beta-alanine from L-aspartate
Step 1 of 1: aspartate 1-decarboxylase (EC 4.1.1.11). Genes: panD (SAMN03159343_0639, A0A1G4XDP4)
  L-aspartate + H(+) = beta-alanine + CO2 [RHEA:19497]

Sub-pathway: (R)-pantothenate from (R)-pantoate and beta-alanine
Step 1 of 1: pantoate--beta-alanine ligase (AMP-forming) (EC 6.3.2.1). Genes: panC (SAMN03159343_0640, A0A1G4XDL3)
  (R)-pantoate + beta-alanine + ATP = (R)-pantothenate + AMP + diphosphate + H(+) [RHEA:10912]

Pathway: (R)-pantothenate biosynthesis (cofactor biosynthesis) in Klenkia marina.
